Protein modification > glycosylation > N-linked glycosylation > complex N-glycan maturation > class-II glucosidase II heterodimer > subunit beta
Durio zibethinus, MapMan bin assignment (PLAZA 5.0)

Identifier: 18.1.1.6.2.2
Parent bin: Protein modification > glycosylation > N-linked glycosylation > complex N-glycan maturation > class-II glucosidase II heterodimer

Genes assigned to this bin (2):
- Duzib106G1428
- Duzib150G0667
